MapMan bin: 24 > 3 > 15
Species: Solanum tuberosum
Database: MapMan bin assignment (Mercator4 v7, UniTato)
Identifier: 24.3.15
Parent bin: Solute transport > channel-mediated transport

Genes assigned to this bin (9):
Soltu.DM.06G003660, Soltu.DM.10G022930, Soltu.DM.12G023730, Soltu.DM.09G001210, Soltu.DM.08G002380, Soltu.DM.10G022940, Soltu.DM.06G003640, Soltu.DM.09G009690, Soltu.DM.02G021950
